Organism: Oryza alta
Source: MapMan bin assignment (PLAZA 5.0)

SYP1-group component (15):
GWHGAZTO014337 GWHGAZTO017124 GWHGAZTO026570 GWHGAZTO027029 GWHGAZTO037112 GWHGAZTO039467 GWHGAZTO042168 GWHGAZTO044266 GWHGAZTO065900 GWHGAZTO068850 GWHGAZTO076459 GWHGAZTO085973 GWHGAZTO088181 GWHGAZTO089854 GWHGAZTO091763

SYP2-group component (5):
GWHGAZTO020307, GWHGAZTO037583, GWHGAZTO040289, GWHGAZTO054254, GWHGAZTO071943

SYP3-group component (2):
GWHGAZTO040947, GWHGAZTO053518

SYP4-group component (2):
GWHGAZTO036671 GWHGAZTO085570

SYP8-group component (2):
GWHGAZTO080260, GWHGAZTO030609

MapMan bin: Vesicle trafficking > post-Golgi trafficking > target membrane fusion > membrane fusion complexes > Qa-type SNARE components
Identifier: 22.3.5.1.1
Parent bin: Vesicle trafficking > post-Golgi trafficking > target membrane fusion > membrane fusion complexes
Child terms with annotated genes: Vesicle trafficking > post-Golgi trafficking > target membrane fusion > membrane fusion complexes > Qa-type SNARE components > SYP1-group component (15); Vesicle trafficking > post-Golgi trafficking > target membrane fusion > membrane fusion complexes > Qa-type SNARE components > SYP2-group component (5); Vesicle trafficking > post-Golgi trafficking > target membrane fusion > membrane fusion complexes > Qa-type SNARE components > SYP3-group component (2); Vesicle trafficking > post-Golgi trafficking > target membrane fusion > membrane fusion complexes > Qa-type SNARE components > SYP4-group component (2); Vesicle trafficking > post-Golgi trafficking > target membrane fusion > membrane fusion complexes > Qa-type SNARE components > SYP8-group component (2)
